# Protein homeostasis > protein quality control > Hsp90 chaperone system > Hsp90-co-chaperone (SGT1)

Organism: Avicennia marina
Source: MapMan bin assignment (PLAZA 5.0)

Genes assigned to this bin (2):
- MSTRG.8696
- MSTRG.8480

Identifier: 19.1.6.3
Parent bin: Protein homeostasis > protein quality control > Hsp90 chaperone system
